EMBL GEMs Pseudaminobacter manganicus JH 7, a genome-scale metabolic model of Pseudaminobacter manganicus JH 7: subsystems with one or two reactions
The model file names no subsystems; reactions are grouped by the subsystem or pathway that their identifiers have in BiGG, VMH, KEGG or MetaCyc, so a group may be only a fragment of its pathway.

Aromatic Acid Breakdown
- H+ [periplasm] + 3 Hydroxyphenylacetic acid [periplasm] -> H+ [cytosol] + 3 Hydroxyphenylacetic acid [cytosol]. HPA permease, encoded by WP_080921191.1.
- H+ + NADH + O2 + 3 Hydroxyphenylacetic acid -> H2O + NAD+ + 3-4-Dihydroxyphenylacetate in the cytosol. HPA monooxygenase (EC 1.14.14.9), encoded by WP_080919218.1 and WP_080919220.1.

Benzoate degradation
- CoA + 3-Oxoadipyl-CoA -> Acetyl-CoA + Succinyl-CoA in the cytosol. 3-oxoadipyl-CoA thiolase (EC 2.3.1.174), encoded by WP_080920142.1.

Propanoate metabolism
- ATP + CoA + Propionate (n-C3:0) -> AMP + Propanoyl-CoA + Diphosphate in the cytosol. Acetyl-CoA synthase (propionate) (EC 6.2.1.17), encoded by WP_080918866.1 or WP_080919008.1 or WP_080919948.1.
- CoA + NAD+ + (S)-Methylmalonate semialdehyde -> CO2 + NADH + Propanoyl-CoA in the cytosol. (S)-Methylmalonate semialdehyde:NAD+ oxidoreductase (CoA-propanoylating) (EC 1.2.1.27), no gene assigned.

Pyruvate Met
- Acetyl phosphate + H2O -> Acetate + H+ + Phosphate in the cytosol. Acylphosphatase (2) (EC 3.6.1.7), encoded by WP_080920400.1.

Stickland Reaction
- 2-Oxoglutarate + D-Alanine <-> D-Glutamate + Pyruvate in the cytosol. D-alanine transaminase (EC 2.6.1.21), encoded by WP_080920801.1.

Redox Metabolism
- Formaldehyde + H2O + NAD+ -> Formate + 2 H+ + NADH in the cytosol. Aldehyde dehydrogenase  formaldehyde  NAD (EC 1.2.1.46), encoded by WP_080917869.1 or WP_080919890.1.

Purine metabolism
- Allantoin [extracellular space] + H+ [extracellular space] <-> Allantoin [cytosol] + H+ [cytosol]. Allantoin transport in via proton symport, encoded by WP_080919490.1.
- Guanosine + H2O -> Guanine + D-Ribose in the cytosol. Gnnuc (EC 3.2.2.8), encoded by WP_080919108.1.

Phenylalanine, tyrosine and tryptophan biosynthesis
- Chorismate + Ammonium -> Anthranilate + H+ + H2O + Pyruvate in the cytosol. Anthranilate synthase 2 (EC 4.1.3.27), no gene assigned.

Alternate Carbon and Nitrogen source, Amines and Polyamines Metabolism
- Betaine aldehyde + H2O + NADP+ -> Glycine betaine + 2 H+ + NADPH in the cytosol. Betaine-aldehyde dehydrogenase (EC 1.2.1.8), encoded by WP_080918223.1 or WP_080920049.1.
- H2O + Choline sulfate -> Choline + H+ + Sulfate in the cytosol. CHOLINE-SULFATASE-RXN (EC 3.1.6.6), encoded by WP_080920005.1.

Starch and sucrose metabolism
- H2O + Cellobiose -> 2 D-Glucose in the cytosol. Beta-glucosidase (EC 3.2.1.74), no gene assigned.
- H2O + Maltose -> 2 D-Glucose in the cytosol. Alpha glucosidase (EC 3.2.1.20), encoded by WP_080919999.1.

Fatty acid synthesis
- Acetoacetyl-ACP + 23 H+ + 7 Malonyl-[acyl-carrier protein] + 16 NADPH -> 7 Acyl carrier protein + 7 CO2 + 8 H2O + 16 NADP+ + Octadecanoyl-ACP (n-C18:0ACP) in the cytosol. C180SN, encoded by WP_080917777.1 and WP_080918004.1 and WP_080920300.1 and WP_080921804.1.
- 2 H+ + Malonyl-[acyl-carrier protein] + NADPH + Palmitoyl-ACP (n-C16:0ACP) -> (R)-3-Hydroxyoctadecanoyl-[acyl-carrier protein] + Acyl carrier protein + CO2 + NADP+ in the cytosol. KAS HP2, encoded by WP_080917777.1 and WP_080918004.1 and WP_080920300.1 and WP_080921804.1.

Aromatic Compounds Degradation, Toluene Pathway
- O2 + Catechol -> 2-Hydroxymuconate semialdehyde in the cytosol. Catechol 2 3 dioxygenase (EC 1.13.11.2), no gene assigned.
- H2O + 2-Hydroxymuconate semialdehyde -> Formate + 2 H+ + 2-Oxopent-4-enoate in the cytosol. 2 hydroxymuconic semi aldehyde (EC 3.7.1.9), encoded by WP_080920964.1.

Cellulose Metabolism
- Phosphate + Cellobiose <-> D-Glucose 1-phosphate + D-Glucose in the cytosol. Cellobiose phosphorylase (EC 2.4.1.20), encoded by WP_080919451.1.

Folate biosynthesis
- Dihydroneopterin -> Glycolaldehyde + 2 Amino 4 hydroxy 6 hydroxymethyl 7 8 dihydropteridine in the cytosol. Dihydroneopterin aldolase, encoded by WP_080921944.1.
- 4-Aminobenzoate + 2 Amino 4 hydroxy 6 hydroxymethyl 7 8 dihydropteridine -> Dihydropteroate + H2O in the cytosol. Dihydropteroate synthase, encoded by WP_080921874.1.

Fructose and mannose metabolism
- D-Fructose 1-phosphate <-> Dihydroxyacetone phosphate + D-Glyceraldehyde in the cytosol. D Fructose 1 phosphate D glyceraldehyde 3 phosphate lyase (EC 4.1.2.13), encoded by WP_080918888.1.
- GTP + H+ + D-Mannose 1-phosphate -> GDP-D-mannose + Diphosphate in the cytosol. Mannose 1 phosphate guanylyltransferase (EC 2.7.7.13), encoded by WP_080921210.1.

Methane metabolism
- Formate + NAD+ -> CO2 + NADH in the cytosol. Formate dehydrogenase (EC 1.2.1.2), encoded by (WP_080918962.1 and WP_080920166.1) or (WP_080918962.1 and WP_080921146.1) or (WP_080918962.1 and WP_080921857.1) or (WP_080918961.1 and WP_080918963.1 and WP_080918964.1 and WP_080918965.1).

Wood Ljungadhl Pathway
- CO2 + H+ + Ferredoxin (reduced form 4:2) -> Formate + Ferredoxin (oxidized form 4:2) in the cytosol. Formate Dehydrogenase(Ferredoxin dependent), encoded by WP_080920166.1.

Phosphate and sulfur
- O2 + Taurine + Flavin mononucleotide reduced -> FMN + H+ + H2O + Sulfite + Aminoacetaldehyde in the cytosol. FMN dependent monooxygenase  taurine, no gene assigned.
- 4 H+ + 3 NADPH + Sulfite -> 3 H2O + Hydrogen sulfide + 3 NADP+ in the cytosol. Sulfite reductase  NADPH2 (EC 1.8.1.2), encoded by WP_080921400.1 or WP_080921477.1.

Membrane bioenergetics
- FMN + H+ + NADPH -> NADP+ + Flavin mononucleotide reduced in the cytosol. FMN reductase  NADPH dependent, no gene assigned.

Glycolysis
- FAD [cytosol] + D-Gluconate [periplasm] <-> FADH2 [cytosol] + 2-Dehydro-D-gluconate [periplasm]. GADktpp (EC 1.1.99.3), no gene assigned.

Putative Transporters
- D-Galactarate [extracellular space] + H+ [extracellular space] <-> D-Galactarate [cytosol] + H+ [cytosol]. D-galactarte transport via proton symport, reversible, no gene assigned.

One carbon pool by folate
- 5,6,7,8-Tetrahydrofolate + S Aminomethyldihydrolipoylprotein -> 5,10-Methylenetetrahydrofolate + Ammonium + Dihydrolipolprotein in the cytosol. Glycine cleavage complex (EC 2.1.2.10), encoded by WP_080918955.1 or (WP_080917740.1 and WP_080919514.1).

Galactose metabolism
- H2O + Tryptophanyl-beta-D-glucuronide -> D-Glucuronate + H+ + L-Tryptophan in the cytosol. Beta-glucuronidase (tryptophanyl), no gene assigned.
- L-Tryptophan + UDP-D-glucuronate <-> UDP + Tryptophanyl-beta-D-glucuronide in the cytosol. Glucuronosyltransferase (tryptophanyl), no gene assigned.

Calvin cycle/Pentose phosphate pathway
- (R)-S-Lactoylglutathione <-> Reduced glutathione + Methylglyoxal in the cytosol. Glyoxalase I; Ni-dependent (EC 4.4.1.5), encoded by WP_080918607.1.

Channel-type facilitator
- Potassium [cytosol] + H+ [extracellular space] -> H+ [cytosol] + Potassium [extracellular space]. Potassium transport out via proton antiport, encoded by WP_080919455.1 or WP_080919456.1 or WP_080919458.1 or WP_080919459.1 or WP_080919460.1.

Laminarine Metabolism
- 14 H2O + Laminarin (n=30 repeat units, beta -1,3 glc) -> 15 Laminaribiose in the extracellular space. Laminarinase (extracellular), encoded by WP_080921000.1.

1 2 Propanediol Catabolism
- CoA + NAD+ + Propanal <-> H+ + NADH + Propanoyl-CoA in the cytosol. Methylmalonate-semialdehyde dehydrogenase (propanol) (EC 1.2.1.87), encoded by WP_080920648.1.

Inositol Metabolism
- CoA + Malonate semialdehyde + NAD+ -> Acetyl-CoA + CO2 + NADH in the cytosol. Methylmalonate-semialdehyde dehydrogenase (malonic semialdehyde) (EC 1.2.1.27), encoded by WP_080920648.1.

Energy Metabolism
- 3 H+ [cytosol] + NADH [cytosol] + Ubiquinone [cytosol] -> NAD+ [cytosol] + 2 H+ [extracellular space] + Ubiquinol [cytosol]. NADH dehydrogenase, encoded by WP_080920167.1.

Nicotinate and nicotinamide metabolism
- H+ + Nicotinate + 5-Phospho-alpha-D-ribose 1-diphosphate -> Nicotinate D-ribonucleotide + Diphosphate in the cytosol. NAPRTase (EC 2.4.2.11), encoded by WP_080921446.1.

Other
- H+ + Ammonia <-> Ammonium in the cytosol. Ammomnium proton dissociation, spontaneous (no gene).

Biomass and maintenance functions
- ATP + H2O -> ADP + H+ + Phosphate in the cytosol. Nucleoside-triphosphatase (ATP) (EC 3.6.4.9), encoded by WP_080918909.1 or WP_080920080.1.
- ATP + H2O -> ADP + H+ + Phosphate in the cytosol. ATP maintenance requirement (EC 3.6.1.15, 3.6.1.3, 3.6.1.5), spontaneous (no gene).

Glutathione metabolism
- ATP + 2 H2O + 5-Oxoproline -> ADP + L-Glutamate + H+ + Phosphate in the cytosol. 5-Oxoproline amidohydrolase (ATP-hydrolysing) (ir) (EC 3.5.2.9), encoded by WP_080919908.1.

Gluconeogenesis
- H+ + Pyruvate + Lipoamide -> CO2 + S-Acetyldihydrolipoamide in the cytosol. Pyruvate dehydrogenase (lipoamide) (EC 1.2.4.1), encoded by WP_080918378.1 or WP_080920791.1.
- CoA + S-Acetyldihydrolipoamide <-> Acetyl-CoA + Dihydrolipoamide in the cytosol. Pyruvate dehydrogenase (dihydrolipoamide) reversible (EC 2.3.1.12), no gene assigned.

Respiration
- ATP + Diphosphate -> ADP + Inorganic triphosphate in the cytosol. Polyphosphate kinase, encoded by WP_080919414.1 or WP_080921339.1.
- ATP + Phosphate -> ADP + Diphosphate in the cytosol. Polyphosphate kinase, encoded by WP_080921339.1.

Vitamin B6 metabolism
- O2 + Pyridoxine -> Hydrogen peroxide + Pyridoxal in the cytosol. Pyridoxine oxidase (EC 1.4.3.5), encoded by WP_080920486.1.

Alanine, aspartate and glutamate metabolism
- Pyruvate + L-Serine <-> L-Alanine + Hydroxypyruvate in the cytosol. Serine-pyruvate aminotransferase (EC 2.6.1.51), encoded by WP_080920144.1.

Oxidoreduction of electron transfer metabolites
- H+ + NADPH + Succinyl-CoA <-> CoA + NADP+ + Succinic semialdehyde in the cytosol. Succinyl-coA reductase (NADPH) (EC 1.2.1.76), encoded by WP_080918490.1.

SUCC transport
- ATP [cytosol] + H2O [cytosol] + Succinate [extracellular space] -> ADP [cytosol] + H+ [cytosol] + Phosphate [cytosol] + Succinate [cytosol]. Succinate transport via ABC system, encoded by WP_080918113.1.

SUC transport
- ATP [cytosol] + H2O [cytosol] + Sucrose [extracellular space] -> ADP [cytosol] + H+ [cytosol] + Phosphate [cytosol] + Sucrose [cytosol]. Sucrose transport in via ABC transport, no gene assigned.

Cofactor and Prosthetic Group Metabolism
- Hydrogen peroxide + Reduced thioredoxin -> 2 H2O + Oxidized thioredoxin in the cytosol. Hydrogen peroxide reductase (thioredoxin) (EC 1.11.1.16), encoded by (WP_080918055.1 and WP_080918702.1) or (WP_080918702.1 and WP_080921213.1).

ATP-driven transport
- ATP [cytosol] + H2O [cytosol] + L-Threonine [extracellular space] -> ADP [cytosol] + H+ [cytosol] + Phosphate [cytosol] + L-Threonine [cytosol]. L-threonine transport via ABC system, encoded by WP_080920547.1 and WP_080920652.1 and WP_080920653.1 and WP_080920654.1 and WP_080920655.1.

Thiamine metabolism
- H2O + Thiamin -> 4-Amino-5-hydroxymethyl-2-methylpyrimidine + 4-Methyl-5-(2-hydroxyethyl)-thiazole + H+ in the cytosol. Thiaminase (EC 3.5.99.2), no gene assigned.

Tryptophan metabolism
- 2-Oxoglutarate + L-Tryptophan <-> L-Glutamate + Indolepyruvate in the cytosol. Tryptophan transaminase (EC 2.6.1.27), encoded by WP_080918196.1 or WP_080920805.1 or WP_080920900.1.

Aminosugar metabolism
- H2O + UDP-N-acetyl-D-glucosamine -> N-Acetyl-D-mannosamine + H+ + UDP in the cytosol. UDP-N-acetyl-D-glucosamine 2-epimerase (Hydrolysis) (EC 5.1.3.7), encoded by WP_080921301.1.

UREA CYCLE
- 2 H+ + H2O + Urea -> CO2 + 2 Ammonium in the cytosol. Urease (EC 3.5.1.5), no gene assigned.